MapMan bin: Phytohormone action > signalling peptides > NCRP (non-cysteine-rich-peptide) category > CEP-peptide activity
Species: Quercus lobata
Database: MapMan bin assignment (PLAZA 5.0)
Identifier: 11.10.1.3
Parent bin: Phytohormone action > signalling peptides > NCRP (non-cysteine-rich-peptide) category
Child terms with annotated genes: Phytohormone action > signalling peptides > NCRP (non-cysteine-rich-peptide) category > CEP-peptide activity > CEP-precursor polypeptide (9); Phytohormone action > signalling peptides > NCRP (non-cysteine-rich-peptide) category > CEP-peptide activity > CEP-peptide receptor (CEPR) (2)

Phytohormone action > signalling peptides > NCRP (non-cysteine-rich-peptide) category > CEP-peptide activity > CEP-precursor polypeptide (9):
LOC115950314, LOC115958019, QL06p042046, QL06p042091, QL06p042132, QL06p042177, QL06p042201, QL12p003438, QL12p003492

Phytohormone action > signalling peptides > NCRP (non-cysteine-rich-peptide) category > CEP-peptide activity > CEP-peptide receptor (CEPR) (2):
QL02p023785, XIP1
